Hexose metabolism in Gimesia chilikensis

Class: Carbohydrate metabolism. Proteins placed by automatic annotation (unreviewed entries).

Member: aldose 1-epimerase (EC 5.1.3.3). Genes: mro (HG66A1_09590, A0A517PIL4)
  alpha-D-glucose = beta-D-glucose [RHEA:10264]
